Organism: Thellungiella parvula
Source: PlantRegMap
Method: promoter scan with the factor's binding motif, no further support

Genes with the motif in their promoter (79):
Tp1g00790, Tp1g03800, Tp1g07290, Tp1g07510, Tp1g08640, Tp1g08850, Tp1g09660, Tp1g09670, Tp1g15780, Tp1g17100, Tp1g17290, Tp1g19300, Tp1g20290, Tp1g39640, Tp2g04400, Tp2g12590, Tp2g13110, Tp2g13940, Tp2g17020, Tp2g22060, Tp2g24120, Tp2g24790, Tp2g27060, Tp3g01900, Tp3g05210,
Tp3g05450, Tp3g05630, Tp3g08130, Tp3g16040, Tp3g19520, Tp4g01320, Tp4g05330, Tp4g12650, Tp4g13920, Tp4g15000, Tp4g16390, Tp4g17950, Tp4g24250, Tp4g26750, Tp5g02620, Tp5g04740, Tp5g09020, Tp5g19120, Tp5g24060, Tp5g24520, Tp5g26350, Tp5g29600, Tp5g31160, Tp5g33950, Tp5g35600,
Tp6g05370, Tp6g07360, Tp6g12870, Tp6g14090, Tp6g24770, Tp6g26770, Tp6g28650, Tp6g29420, Tp6g31440, Tp6g32450, Tp6g34850, Tp6g40870, Tp7g12840, Tp7g13670, Tp7g14860, Tp7g15440, Tp7g15450, Tp7g16640, Tp7g16650, Tp7g19260, Tp7g22480, Tp7g22490, Tp7g24670, Tp7g25830, Tp7g30500,
Tp7g32510, Tp7g36020, Tp7g36230, Tp7g36790

Regulon: Tp5g04800 targets
